Organism: Triticum turgidum
Source: MapMan bin assignment (PLAZA 5.0)

Genes assigned to this bin (2):
- TRITD1Av1G144190
- TRITD1Bv1G136260

MapMan bin: Cell cycle organisation > mitosis and meiosis > metaphase to anaphase transition > Anaphase-Promoting Complex/Cyclosome (APC/C)-dependent ubiquitination > APC/C E3 ubiquitin protein ligase complex > platform subcomplex > component APC1
Identifier: 13.3.3.1.1.1.1
Parent bin: Cell cycle organisation > mitosis and meiosis > metaphase to anaphase transition > Anaphase-Promoting Complex/Cyclosome (APC/C)-dependent ubiquitination > APC/C E3 ubiquitin protein ligase complex > platform subcomplex
